Organism: Mus musculus
Source: Rat Genome Database disease ontology annotations
Evidence codes: ISO sequence orthology

Genes annotated directly (1):
- Greb1l (growth regulation by estrogen in breast cancer-like): ISO from OMIM; ISO from ClinVar PMID:25741868

Disease: Renal Hypodysplasia/Aplasia 3
An autosomal dominant disorder characterized by abnormal kidney development beginning in utero. Renal aplasia falls at the most severe end of the spectrum of congenital anomalies of the kidney and urinary tract. (OMIM)
Identifier: DOID:9009100
Synonyms: RHDA3
Parent terms: is a renal agenesis
